One subsystem of EMBL GEMs Bacillus subterraneus MITOT1, a genome-scale metabolic model of Bacillus subterraneus MITOT1: 26 reactions and 25 genes.
The model file names no subsystems; reactions are grouped by the subsystem or pathway that their identifiers have in BiGG, VMH, KEGG or MetaCyc, so a group may be only a fragment of its pathway.

1. Acetylornithine deacetylase, EC 3.5.1.14, 3.5.1.16
   N2-Acetyl-L-ornithine + H2O => Acetate + L Ornithine  (cytosol)
   Genes: WP_044390899.1

2. N6 acetyl LL 2 6 diaminoheptanedioate amidohydrolase
   H2O + N6 Acetyl LL 2 6 diaminopimelate <=> LL-2,6-Diaminoheptanedioate + Acetate  (cytosol)
   Genes: WP_044395158.1

3. Ornithine carbamoyltransferase, EC 2.1.3.3
   Carbamoyl phosphate + L Ornithine <=> L-Citrulline + H+ + Phosphate  (cytosol)
   Genes: WP_044391942.1

4. Ornithine transaminase, EC 2.6.1.13
   2-Oxoglutarate + L Ornithine => L-Glutamate + L-Glutamate 5-semialdehyde  (cytosol)
   Genes: WP_044390220.1

5. Acetyl L L diaminopimelate aminotransferase
   L-Glutamate + N Acetyl L 2 amino 6 oxopimelate => 2-Oxoglutarate + N6 Acetyl LL 2 6 diaminopimelate  (cytosol)
   Genes: WP_044395138.1

6. Histidinol phosphate transaminase, EC 2.6.1.9
   L-Glutamate + 3-(Imidazol-4-yl)-2-oxopropyl phosphate => 2-Oxoglutarate + H+ + L-Histidinol phosphate  (cytosol)
   Genes: WP_044390495.1 or WP_044393488.1

7. Ornithine transacetylase, EC 2.3.1.35
   N2-Acetyl-L-ornithine + L-Glutamate <=> N-Acetyl-L-glutamate + L Ornithine  (cytosol)
   Genes: WP_044391950.1

8. Tetrahydrodipicolinate acetyltransferase, EC 2.3.1.-, 2.3.1.89
   Acetyl-CoA + H2O + 2,3,4,5-Tetrahydrodipicolinate => CoA + N Acetyl L 2 amino 6 oxopimelate  (cytosol)
   Genes: WP_044395157.1

9. Arginase, EC 3.5.3.1
   L-Arginine + H2O => Urea + L Ornithine  (cytosol)
   Genes: WP_044396614.1

10. D alanyl aminopeptidase, EC 3.4.13.22
   D-Alanyl-D-alanine + H2O => 2 D-Alanine  (extracellular space)
   Genes: WP_044395894.1

11. Dihydroxy acid dehydratase  2 3 dihydroxy 3 methylpentanoate
   (R)-2,3-Dihydroxy-3-methylpentanoate => H2O + R 2 Oxo 3 methylpentanoate  (cytosol)
   Genes: WP_044394972.1

12. Isoleucine dehydrogenase, EC 1.4.1.20, 1.4.1.9
   H2O + L-Isoleucine + NAD+ <=> H+ + NADH + Ammonium + R 2 Oxo 3 methylpentanoate  (cytosol)
   Genes: WP_044393761.1

13. Gamma glutamyltransferase, EC 3.4.19, 3.4.19.13
   Reduced glutathione + H2O <=> Cys-Gly + L-Glutamate  (extracellular space)
   Genes: WP_044396442.1

14. 3 hydroxyisobutyrate dehydrogenase
   NAD+ + 3-Hydroxy-2-methylpropanoate => H+ + NADH + 2R 2 Methyl 3 oxopropanoate  (cytosol)
   Genes: WP_044396715.1

15. Imidazole glycerol 3 phosphate synthase, EC 2.4.2.-, 4.1.3.-, 4.3.2.
   L-Glutamine + 5-[(5-phospho-1-deoxyribulos-1-ylamino)methylideneamino]-1-(5-phosphoribosyl)imidazole-4-carboxamide => 5-Amino-1-(5-Phospho-D-ribosyl)imidazole-4-carboxamide + D-erythro-1-(Imidazol-4-yl)glycerol 3-phosphate + L-Glutamate + 2 H+  (cytosol)
   Genes: WP_044390499.1

16. Imidazoleglycerol phosphate dehydratase, EC 4.2.1.19
   D-erythro-1-(Imidazol-4-yl)glycerol 3-phosphate + H+ => H2O + 3-(Imidazol-4-yl)-2-oxopropyl phosphate  (cytosol)
   Genes: WP_044390493.1

17. Imidazolonepropionase, EC 3.5.2, 3.5.2.7
   H2O + 4-Imidazolone-5-propanoate => N-Formimidoyl-L-glutamate  (cytosol)
   Genes: WP_044394802.1

18. Formimidoylglutamase, EC 3.5.3.8
   H2O + N-Formimidoyl-L-glutamate => L-Glutamate + Formamide  (cytosol)
   Genes: WP_052807053.1

19. Methylmalonate semialdehyde dehydrogenase  acylating
   CoA + NAD+ + S Methylmalonate semialdehyde => CO2 + NADH + Propanoyl-CoA  (cytosol)
   Genes: WP_044390769.1

20. Phosphoribosyl AMP cyclohydrolase, EC 3.5.4.19
   H+ + H2O + 1-(5-Phosphoribosyl)-AMP => 1-(5-Phosphoribosyl)-5-[(5-phosphoribosylamino)methylideneamino]imidazole-4-carboxamide  (cytosol)
   Genes: WP_044390501.1

21. O succinylhomoserine lyase  methanethiol, EC 4.2.99.9
   O-Succinyl-L-homoserine + Methanethiol => H+ + L-Methionine + Succinate  (cytosol)
   Genes: WP_044391116.1

22. L methionine R oxide  H2O2
   Hydrogen peroxide + L-Methionine => H2O + L methionine R oxide  (cytosol)
   Genes: WP_044393307.1

23. L methionine R oxide reductase  trdrd
   Reduced thioredoxin + L methionine R oxide => H2O + L-Methionine + Oxidized thioredoxin  (cytosol)
   Genes: WP_044393307.1

24. L methionine S oxide reductase  H2O2
   Hydrogen peroxide + L-Methionine => H2O + L Methionine S oxide  (cytosol)
   Genes: WP_044393306.1

25. L methionine S oxide reductase  trdrd, EC 1.8.4.13, 1.8.4.14
   Reduced thioredoxin + L Methionine S oxide => H2O + L-Methionine + Oxidized thioredoxin  (cytosol)
   Genes: WP_044393306.1

26. Tryptophanase  L cysteine, EC 4.4.1.1, 4.4.1.28, 4.4.1.8
   L-Cysteine + H2O => H+ + Hydrogen sulfide + Ammonium + Pyruvate  (cytosol)
   Genes: WP_044392107.1

Genes: WP_044390899.1, WP_044395158.1, WP_044395157.1, WP_044395138.1, WP_044396614.1, WP_044395894.1, WP_044394972.1, WP_052807053.1, WP_044396442.1, WP_044396715.1, WP_044390495.1, WP_044393488.1, WP_044390499.1, WP_044390493.1, WP_044393761.1, WP_044394802.1, WP_044393307.1, WP_044393306.1, WP_044390769.1, WP_044391942.1, WP_044390220.1, WP_044391950.1, WP_044390501.1, WP_044391116.1, WP_044392107.1

Subsystem: Amino acids and related molecules